# ABC transporters - Malassezia japonica
KEGG pathway mjp02010
Organism: Malassezia japonica (Eukaryotes > Fungi > Basidiomycetes > Malasseziomycetes)
Projected from a reference pathway through KEGG orthologs, so not all of it need apply to this organism.
Only part of this genome's gene assignments is listed here.
Class: Environmental Information Processing > Membrane transport

The ATP-binding cassette (ABC) transporters form one of the largest known protein families, and are widespread in bacteria, archaea, and eukaryotes. They couple ATP hydrolysis to active transport of a wide variety of substrates such as ions, sugars, lipids, sterols, peptides, proteins, and drugs. The structure of a prokaryotic ABC transporter usually consists of three components; typically two integral membrane proteins each having six transmembrane segments, two peripheral proteins that bind and hydrolyze ATP, and a periplasmic (or lipoprotein) substrate-binding protein. Many of the genes for the three components form operons as in fact observed in many bacterial and archaeal genomes. On the other hand, in a typical eukaryotic ABC transporter, the membrane spanning protein and the ATP-binding protein are fused, forming a multi-domain protein with the membrane-spanning domain (MSD) and the nucleotide-binding domain (NBD).

Genes
* MJAP1_001078 (85224727): ATP-binding cassette, subfamily B (MDR/TAP), member 1 [K05658; EC 7.6.2.2]
* MJAP1_002295 (85225946): ATP-binding cassette, subfamily B (MDR/TAP), member 1 [K05658; EC 7.6.2.2]
* MJAP1_002536 (85226187): ATP-binding cassette, subfamily B (MDR/TAP), member 1 [K05658; EC 7.6.2.2]
* ATM1 (85225607): ATP-binding cassette, subfamily B (MDR/TAP), member 7 [K05662]
* MJAP1_002981 (85226632): ATP-binding cassette, subfamily C (CFTR/MRP), member 1 [K05665; EC 7.6.2.3]
* MJAP1_003187 (85226838): ATP-binding cassette, subfamily G (WHITE), member 2, PDR [K08711]
* MJAP1_003188 (85226839): ATP-binding cassette, subfamily G (WHITE), member 2, PDR [K08711]
